EMBL GEMs Nocardia inohanensis NBRC 100128: Glycine and Serine Metabolism
Organism: Nocardia inohanensis NBRC 100128
9 reactions and 12 genes.
The model file names no subsystems; reactions are grouped by the subsystem or pathway that their identifiers have in BiGG, VMH, KEGG or MetaCyc, so a group may be only a fragment of its pathway.

reaction | equation | compartment | EC | gene rule | PMID
D-serine dehydrogenase | NADP+ + D-Serine <-> 2-Aminomalonate semialdehyde + H+ + NADPH | cytosol | - | WP_067815764.1 | -
L-serine dehydrogenase | NADP+ + L-Serine <-> 2-Aminomalonate semialdehyde + H+ + NADPH | cytosol | 1.1.1.276 | WP_067815764.1 | -
Glycerate kinase | ATP + (R)-Glycerate -> D-Glycerate 2-phosphate + ADP + H+ | cytosol | 2.7.1.31 | WP_067815411.1 or WP_084524256.1 | -
Phosphoglycerate dehydrogenase | 3-Phospho-D-glycerate + NAD+ -> 3-Phosphohydroxypyruvate + H+ + NADH | cytosol | 1.1.1.95 | WP_067823001.1 or WP_067827073.1 | -
Phosphoserine transaminase | 3-Phosphohydroxypyruvate + L-Glutamate -> 2-Oxoglutarate + O-Phospho-L-serine | cytosol | 2.6.1.52 | WP_067819761.1 | -
Phosphoserine phosphatase (L-serine) | H2O + O-Phospho-L-serine -> Phosphate + L-Serine | cytosol | 3.1.3.3 | WP_067813112.1 or WP_067815824.1 or WP_067826729.1 | -
Glycine hydroxymethyltransferase, reversible | L-Serine + 5,6,7,8-Tetrahydrofolate <-> Glycine + H2O + 5,10-Methylenetetrahydrofolate | cytosol | 2.1.2.1 | WP_084522838.1 | -
L-serine deaminase | L-Serine -> Ammonium + Pyruvate | cytosol | 4.3.1.19 | WP_067829886.1 | -
L-threonine dehydrogenase | NAD+ + L-Threonine -> L-2-Amino-3-oxobutanoate + H+ + NADH | cytosol | 1.1.1.103 | WP_067829046.1 | -